Organism: Serpentinimonas raichei A1, genome GCF_000828895.1 (Betaproteobacteria); 4 of 37 orthologous groups of one pathway present.

- MltE, Lytic murein transglycosylase or regulatory protein (may contain LysM/invasin domain), includes type III secretion system proteins IagB/IpgF/YsaH (COG0741): SRAA_RS02155 (WP_082039858.1, 319 aa), SRAA_RS07870 (WP_144318738.1, 333 aa), SRAA_RS08065 (WP_045533558.1, 195 aa), SRAA_RS08735 (WP_082039994.1, 696 aa)
- SctL, Flagellar biosynthesis/Type III secretion system stator protein FliH/YscL/OrgB/HrpE, SctL family (COG1317): SRAA_RS01710 (WP_045530624.1, 235 aa)
- SctN, Flagellar biosynthesis/Type III secretion system ATPase FliI/YscN/InvC/EscN, SctN family (COG1157): SRAA_RS01705 (WP_231849375.1, 470 aa)
- SctQ, Flagellar biosynthesis/Type III secretion system protein FliN/YscQ/SpaO/HrcQ, SctQ family (COG1886): SRAA_RS01680 (WP_029462114.1, 134 aa)
Not found in this genome: FlgN (COG3418), LcrH (COG6021), LcrQ (COG6030), SctA (COG6009), SctB (COG6010), SctD (COG6011), SctE (COG5613), SctF (COG6012), SctG (COG3126), SctI (COG6013), SctJ (COG4669), SctK (COG6014), SctO (COG6015), SctP (COG6016), SctR (COG4790), SctS (COG4794), SctT (COG4791), SctU (COG4792), SctV (COG4789), SctW (COG6017), SycN (COG6023), TyeA (COG6024), YlqH (COG2257), YopE (COG6025), YopH (COG5599), YopM (COG4886), YopP (COG6026), YopR (COG6028), YopT (COG6029), YscB (COG6020), YscE (COG6019), YscG (COG6018), YscX (COG6022)

Pathway or system: Type III secretion system.
